N(7)-methylguanine-tRNA biosynthesis in Streptomyces prasinopilosus

Class: tRNA modification. Proteins placed by automatic annotation (unreviewed entries).

Member: tRNA (guanine(46)-N(7))-methyltransferase (EC 2.1.1.33). Genes: trmB (SAMN05216505_11410, A0A1G6YYK0)
  guanosine(46) in tRNA + S-adenosyl-L-methionine = N(7)-methylguanosine(46) in tRNA + S-adenosyl-L-homocysteine [RHEA:42708]
